Two-component system - Arcanobacterium canis
KEGG pathway acas02020
Organism: Arcanobacterium canis (Prokaryotes > Bacteria > Actinomycetota > Arcanobacterium)
Derived from the reference map by orthology, which does not show that the pathway is active here.
Class: Environmental Information Processing > Signal transduction

Two-component signal transduction systems enable bacteria to sense, respond, and adapt to changes in their environment or in their intracellular state. Each two-component system consists of a sensor protein-histidine kinase (HK) and a response regulator (RR). In the prototypical two-component pathway, the sensor HK phosphorylates its own conserved His residue in response to a signal(s) in the environment. Subsequently, the phosphoryl group of HK is transferred onto a specific Asp residue on the RR. The activated RR can then effect changes in cellular physiology, often by regulating gene expression. Two-component pathways thus often enable cells to sense and respond to stimuli by inducing changes in transcription.

## Interactions and regulation (reference wiring, genes placed by orthology)
* Orthophosphate is linked to P7079_00915 [senX3] (relation type not given).
* P7079_00915 [senX3] activates P7079_00920 [regX3] by phosphorylation.
* P7079_00920 [regX3] induces expression of pstS and P7079_00915 [senX3].
* P7079_06345 [desK] activates P7079_06350 [desR] by phosphorylation.
* CO is linked to P7079_03090 [devS] (relation type not given).
* P7079_03090 [devS] activates P7079_03085 [devR] by phosphorylation.
* Nitric oxide is linked to P7079_03090 [devS] (relation type not given).
* mtrB activates mtrA by phosphorylation.
* mtrA induces expression of dnaA.

## Genes
* P7079_00915: ATP-binding protein [K07768; EC 2.7.13.3]
* P7079_00920: response regulator transcription factor [K07776]
* pstS (P7079_07135): phosphate ABC transporter substrate-binding protein PstS [K02040]
* P7079_06760: trypsin-like peptidase domain-containing protein [K08372; EC 3.4.21.-]
* mtrB (P7079_01910): MtrAB system histidine kinase MtrB [K07654; EC 2.7.13.3]
* mtrA (P7079_01905): MtrAB system response regulator MtrA [K07670]
* dnaA (P7079_00005): chromosomal replication initiator protein DnaA [K02313]
* P7079_06345: histidine kinase [K07778; EC 2.7.13.3]
* P7079_06350: response regulator transcription factor [K07693]
* P7079_03090: GAF domain-containing protein [K07682; EC 2.7.13.3]
* P7079_03085: response regulator transcription factor [K07695]
* P7079_02595: hypothetical protein [K02651]
* P7079_00750: TadA family conjugal transfer-associated ATPase [K02283; EC 7.4.2.8]
* P7079_02580: ATPase, T2SS/T4P/T4SS family [K02283; EC 7.4.2.8]
* P7079_00755: hypothetical protein [K12510]
* P7079_02585: type II secretion system F family protein [K12510]
* P7079_00760: hypothetical protein [K12511]
* P7079_02590: type II secretion system F family protein [K12511]
* glnA (P7079_04840): type I glutamate--ammonia ligase [K01915; EC 6.3.1.2]
* P7079_04855: glutamine synthetase family protein [K01915; EC 6.3.1.2]
* P7079_00725: Crp/Fnr family transcriptional regulator [K10914]
* P7079_03110: cytochrome ubiquinol oxidase subunit I [K00425; EC 7.1.1.7]
* cydB (P7079_03105): cytochrome d ubiquinol oxidase subunit II [K00426; EC 7.1.1.7]
* P7079_00310: low molecular weight phosphotyrosine protein phosphatase [K25307; EC 3.1.3.48]
* wecB (P7079_03490): UDP-N-acetylglucosamine 2-epimerase (non-hydrolyzing) [K01791; EC 5.1.3.14]
* wecC (P7079_03495): UDP-N-acetyl-D-mannosamine dehydrogenase [K02472; EC 1.1.1.336]
